Organism: Glycine max
Source: MapMan bin assignment (MapMan store resource 533)

Genes assigned to this bin (6):
- LOC106798701 (pantothenate kinase 2)
- LOC100781580 (pantothenate kinase 2)
- LOC100808162 (pantothenate kinase 1)
- LOC100782208 (pantothenate kinase 1)
- LOC100783082 (pantothenate kinase 2)
- LOC100800121 (pantothenate kinase 2)

MapMan bin: Coenzyme metabolism > coenzyme A biosynthesis > pantothenate kinase
Identifier: 7.4.2
Parent bin: Coenzyme metabolism > coenzyme A biosynthesis
